L-arginine biosynthesis in Capnocytophaga felis

Class: Amino-acid biosynthesis. Proteins placed by automatic annotation (unreviewed entries).

Sub-pathway: carbamoyl phosphate from bicarbonate
Step 1 of 1: carbamoyl-phosphate synthase (glutamine-hydrolyzing) (EC 6.3.5.5). Genes: carA (RCZ01_12980, A0A5M4BA58)
  hydrogencarbonate + L-glutamine + 2 ATP + H2O = carbamoyl phosphate + L-glutamate + 2 ADP + phosphate + 2 H(+) [RHEA:18633]
  L-glutamine + H2O = L-glutamate + NH4(+) [RHEA:15889]
